# Protein homeostasis > autophagy > initiation complex

Organism: Cardamine hirsuta
Source: MapMan bin assignment (PLAZA 5.0)

Protein homeostasis > autophagy > initiation complex > kinase component ATG1 (3):
CARHR039180, CARHR163820, CARHR172320

Protein homeostasis > autophagy > initiation complex > accessory component ATG13 (2):
CARHR094160, CARHR158600

Protein homeostasis > autophagy > initiation complex > multifunctional scaffold component ATG11 (1):
- CARHR238630

Protein homeostasis > autophagy > initiation complex > accessory component ATG101 (1):
CARHR280750

Identifier: 19.3.1
Parent bin: Protein homeostasis > autophagy
Child terms with annotated genes: Protein homeostasis > autophagy > initiation complex > kinase component ATG1 (3); Protein homeostasis > autophagy > initiation complex > accessory component ATG13 (2); Protein homeostasis > autophagy > initiation complex > multifunctional scaffold component ATG11 (1); Protein homeostasis > autophagy > initiation complex > accessory component ATG101 (1)
